Protein modification > glycosylation > N-linked glycosylation
Calamus simplicifolius, MapMan bin assignment (PLAZA 5.0)

Identifier: 18.1.1
Parent bin: Protein modification > glycosylation
Child terms with annotated genes: Protein modification > glycosylation > N-linked glycosylation > dolichol-phosphate biosynthesis (13); Protein modification > glycosylation > N-linked glycosylation > DPMS dolichol-phosphate-mannose synthase complex (4); Protein modification > glycosylation > N-linked glycosylation > dolichol-phosphate-glucose synthase (ALG5) (2); Protein modification > glycosylation > N-linked glycosylation > dolichol-phosphate-linked oligosaccharide precursor assembly (24); Protein modification > glycosylation > N-linked glycosylation > oligosaccharyl transferase (OST) complex (25); Protein modification > glycosylation > N-linked glycosylation > complex N-glycan maturation (18); Protein modification > glycosylation > N-linked glycosylation > paucimannosidic N-glycan formation (12)

Protein modification > glycosylation > N-linked glycosylation > dolichol-phosphate biosynthesis (13):
CALSI_Maker00002559 CALSI_Maker00004339 CALSI_Maker00010341 CALSI_Maker00013235 CALSI_Maker00013866 CALSI_Maker00016371 CALSI_Maker00022516 CALSI_Maker00026092 CALSI_Maker00035319 CALSI_Maker00036523 CALSI_Maker00038495 CALSI_Maker00041369 CALSI_Maker00042758

Protein modification > glycosylation > N-linked glycosylation > DPMS dolichol-phosphate-mannose synthase complex (4):
CALSI_Maker00002368, CALSI_Maker00047433, CALSI_Maker00012304, CALSI_Maker00031678

Protein modification > glycosylation > N-linked glycosylation > dolichol-phosphate-glucose synthase (ALG5) (2):
CALSI_Maker00014844 CALSI_Maker00030174

Protein modification > glycosylation > N-linked glycosylation > dolichol-phosphate-linked oligosaccharide precursor assembly (24):
CALSI_Maker00002536, CALSI_Maker00002540, CALSI_Maker00005831, CALSI_Maker00008063, CALSI_Maker00015107, CALSI_Maker00016284, CALSI_Maker00016686, CALSI_Maker00022167, CALSI_Maker00022169, CALSI_Maker00022544, CALSI_Maker00025715, CALSI_Maker00026892, CALSI_Maker00033099, CALSI_Maker00034142, CALSI_Maker00038050, CALSI_Maker00039029, CALSI_Maker00039214, CALSI_Maker00042002, CALSI_Maker00042003, CALSI_Maker00045118, CALSI_Maker00048091, CALSI_Maker00048605, CALSI_Maker00049986, CALSI_Maker00050837

Protein modification > glycosylation > N-linked glycosylation > oligosaccharyl transferase (OST) complex (25):
CALSI_Maker00005628 CALSI_Maker00007619 CALSI_Maker00010745 CALSI_Maker00011380 CALSI_Maker00011392 CALSI_Maker00011771 CALSI_Maker00012745 CALSI_Maker00016191 CALSI_Maker00016786 CALSI_Maker00021308 CALSI_Maker00022960 CALSI_Maker00023889 CALSI_Maker00023900 CALSI_Maker00025193 CALSI_Maker00026305 CALSI_Maker00026804 CALSI_Maker00028393 CALSI_Maker00029676 CALSI_Maker00032016 CALSI_Maker00034044 CALSI_Maker00034472 CALSI_Maker00038897 CALSI_Maker00043705 CALSI_Maker00043710 CALSI_Maker00047752

Protein modification > glycosylation > N-linked glycosylation > complex N-glycan maturation (18):
CALSI_Maker00000534, CALSI_Maker00001357, CALSI_Maker00002092, CALSI_Maker00009636, CALSI_Maker00011784, CALSI_Maker00017476, CALSI_Maker00025206, CALSI_Maker00028046, CALSI_Maker00028959, CALSI_Maker00029470, CALSI_Maker00038512, CALSI_Maker00038782, CALSI_Maker00041758, CALSI_Maker00042311, CALSI_Maker00042869, CALSI_Maker00043549, CALSI_Maker00043838, CALSI_Maker00044792

Protein modification > glycosylation > N-linked glycosylation > paucimannosidic N-glycan formation (12):
CALSI_Maker00038688, CALSI_Maker00029273, CALSI_Maker00026166, CALSI_Maker00045238, CALSI_Maker00023482, CALSI_Maker00026143, CALSI_Maker00001670, CALSI_Maker00013167, CALSI_Maker00027683, CALSI_Maker00002434, CALSI_Maker00029454, CALSI_Maker00045835
